Pyrimidine biosynthesis in Abyssogena phaseoliformis symbiont OG214

Genome GCF_016592595.1 (Gammaproteobacteria); 8 of 10 orthologous groups present.

- PyrB, Asparta (COG0540; Hte carbamoyltransferase, catalytic subunit): CVPH_RS08890 (WP_201341369.1, 320 aa)
- PyrC, Dihydroorotase (COG0418; EC 3.5.2.3): CVPH_RS00095 (WP_201341541.1, 342 aa)
- PyrD, Dihydroorotate dehydrogenase (COG0167; EC 1.3.5.2): CVPH_RS00045 (WP_201341532.1, 325 aa)
- PyrE, Orotate phosphoribosyltransferase (COG0461; EC 2.4.2.10): CVPH_RS09030 (WP_201341392.1, 212 aa)
- PyrF, Orotidine-5'-phosphate decarboxylase (COG0284; EC 4.1.1.23): CVPH_RS02670 (WP_201341957.1, 231 aa)
- PyrH, Uridylate kinase (COG0528; EC 2.7.4.22): CVPH_RS00970 (WP_201341686.1, 237 aa)
- Ndk, Nucleoside diphosphate kinase (COG0105; EC 2.7.4.6): CVPH_RS02140 (WP_201342400.1, 145 aa)
- PyrG, CTP synthase (UTP-ammonia lyase) (COG0504; EC 6.3.4.2): CVPH_RS05150 (WP_201340681.1, 545 aa)
Not found in this genome: AllB (COG0044), Adk (COG0563)
